A KEGG organism pathway
Organism: Prevotella melaninogenica (Prokaryotes > Bacteria > Bacteroidota > Prevotella)
Derived from the reference map by orthology, which does not show that the pathway is active here.

[Reactions]
Daidzin => Daidzein. Daidzin + H2O <=> Daidzein + beta-D-Glucose (R13051, EC 3.2.1.21). Catalysed by beta-glucosidase: HMPREF0659_A6561.
Genistin => Genistein. Genistin + H2O <=> Genistein + beta-D-Glucose (R13052, EC 3.2.1.21). Catalysed by beta-glucosidase: HMPREF0659_A6561.
Isoquercitrin => Quercetin. Isoquercitrin + H2O <=> Quercetin + beta-D-Glucose (R13065, EC 3.2.1.21). Catalysed by beta-glucosidase: HMPREF0659_A6561.
Naringenin 7-O-beta-D-glucoside => Naringenin. Naringenin 7-O-beta-D-glucoside + H2O <=> Naringenin + beta-D-Glucose (R13081, EC 3.2.1.21). Catalysed by beta-glucosidase: HMPREF0659_A6561.

This pathway is Degradation of flavonoids - Prevotella melaninogenica.
KEGG pathway pmz00946
Class: Metabolism > Biosynthesis of other secondary metabolites
